AGORA2 Lactobacillus rapi DSM 19907 JCM 15042: Reactions with no subsystem
Organism: Lactobacillus rapi DSM 19907 JCM 15042
1 reaction.

reaction | equation | compartment | EC | gene rule | PMID
bio1 | 0.0079397 10-Formyltetrahydrofolate + 0.0079397 2-Demethylmenaquinone 8 + 0.0079397 5-Methyltetrahydrofolate + 0.0079397 acyl carrier protein + 0.0018061 Peptidoglycan polymer (n subunits) + 0.0079397 Adenosylcobalamin + 0.0018061 Anteisoheptadecanoyllipoteichoic acid (n=24), linked, unsubstituted + 0.0018061 Anteisoheptadecanoyllipoteichoic acid (n=24), linked, N-acetyl-D-glucosamine + 0.0018061 Anteisoheptadecanoyllipoteichoic acid (n=24), linked, D-alanine substituted + 0.0018061 Anteisoheptadecanoyllipoteichoic acid (n=24), linked, glucose substituted + 0.26756 L-alanine + 0.0079397 S-Adenosyl-L-methionine + 0.1934 L-arginine + 0.14833 L-asparagine + 0.14833 L-aspartate + 41.2914 ATP + 0.0079397 calcium(2+) + 0.0079397 Chloride + 0.0085871 cardiolipin (tetraoctadecanoyl, n-C18:0) + 0.0085871 cardiolipin (14-methyl-hexadecanoyl, anteiso-C17) + 0.0085871 cardiolipin (15-methyl-hexadecanoyl, iso-C17) + 0.0079397 Coenzyme A + 0.0079397 Co2+ + 0.026124 CTP + 0.0079397 Cu2+ + 0.056954 L-cysteine + 0.015319 dATP + 0.011556 dCTP + 0.011556 dGTP + DNA replication + 0.015319 dTTP + 0.0079397 Flavin adenine dinucleotide oxidized + 0.0079397 Fe2+ + 0.0079397 Fe3+ + 0.261 L-glutamine + 0.261 L-glutamate + 0.40933 Glycine + 0.0018061 glycerol teichoic acid (n=45), linked, unsubstituted + 0.0018061 glycerol teichoic acid (n=45), linked, D-ala substituted + 0.0018061 glycerol teichoic acid (n=45), linked, glucose substituted + 0.0079397 Reduced glutathione + 0.042403 GTP + 41.257 proton + 0.081948 L-histidine + 0.0018061 Isoheptadecanoyllipoteichoic acid (n=24), linked, unsubstituted + 0.0018061 Isoheptadecanoyllipoteichoic acid (n=24), linked, N-acetyl-D-glucosamine + 0.0018061 Isoheptadecanoyllipoteichoic acid (n=24), linked, D-alanine substituted + 0.0018061 Isoheptadecanoyllipoteichoic acid (n=24), linked, glucose substituted + 0.27043 L-isoleucine + 0.0079397 potassium + 0.34746 L-leucine + 0.3237 L-lysine + 0.1135 L-methionine + 0.0079397 magnesium + 0.0079397 Mn2+ + 0.0079397 Menaquinone 8 + 0.0079397 Nicotinamide adenine dinucleotide + 0.0079397 Nicotinamide adenine dinucleotide phosphate + 0.0085871 phosphatidylethanolamine (dioctadecanoyl, n-C18:0) + 0.0085871 Phosphatidylethanolamine (14-methyl-hexadecanoyl, anteiso-C17) + 0.0085871 Phosphatidylethanolamine (15-methyl-hexadecanoyl, iso-C17) + 0.0085871 Phosphatidylglycerol (dioctadecanoyl, n-C18:0) + 0.0085871 Phosphatidylglycerol (14-methyl-hexadecanoyl, anteiso-C17) + 0.0085871 Phosphatidylglycerol (15-methyl-hexadecanoyl, iso-C17) + 0.17619 L-phenylalanine + 0.0079397 Protoheme + 0.16103 L-proline + Protein biosynthesis + 0.0079397 Putrescine + 0.0079397 Pyridoxal 5-phosphate + 0.0079397 Ubiquinone-8 + 0.0079397 Riboflavin + RNA transcription + 0.21675 L-serine + 0.0079397 Siroheme + 0.0079397 sulfate + 0.0079397 Spermidine + 0.0018061 Stearoyllipoteichoic acid (n=24), linked, unsubstituted + 0.0018061 Stearoyllipoteichoic acid (n=24), linked, N-acetyl-D-glucosamine + 0.0018061 Stearoyllipoteichoic acid (n=24), linked, D-alanine substituted + 0.0018061 Stearoyllipoteichoic acid (n=24), linked, glucose substituted + 0.0018061 minor teichoic acid (acetylgalactosamine glucose phosphate, n=30) + 0.0079397 5,6,7,8-Tetrahydrofolate + 0.0079397 Thiamine diphosphate + 0.18684 L-threonine + 0.054496 L-tryptophan + 0.11104 L-tyrosine + 0.0018061 Undecaprenyl diphosphate + 0.028225 UTP + 0.30772 L-valine + 0.0079397 Zinc → 0.0072242 Peptidoglycan polymer (n-1 subunits) + 41.257 ADP + 0.0079397 apoprotein + Produced biomass + 0.0079397 Cobinamide + 0.0079397 5,6-Dimethylbenzimidazole + 45.354 Water + 41.2491 hydrogenphosphate + 0.1849 Diphosphate | cytoplasm | - | - | -